IMP biosynthesis via de novo pathway in Myroides odoratus

Class: Purine metabolism. Proteins placed by automatic annotation (unreviewed entries).

Sub-pathway: IMP from 5-formamido-1-(5-phospho-D-ribosyl)imidazole-4-carboxamide
Step 1 of 1: IMP cyclohydrolase (EC 3.5.4.10); phosphoribosylaminoimidazolecarboxamide formyltransferase (EC 2.1.2.3). Genes: purH (NCTC11179_03413, A0A378U3R6)
  IMP + H2O = 5-formamido-1-(5-phospho-D-ribosyl)imidazole-4-carboxamide [RHEA:18445]
  (6R)-10-formyltetrahydrofolate + 5-amino-1-(5-phospho-beta-D-ribosyl)imidazole-4-carboxamide = 5-formamido-1-(5-phospho-D-ribosyl)imidazole-4-carboxamide + (6S)-5,6,7,8-tetrahydrofolate [RHEA:22192]

Sub-pathway: N(1)-(5-phospho-D-ribosyl)glycinamide from 5-phospho-alpha-D-ribose 1-diphosphate
Step 2 of 2: phosphoribosylamine--glycine ligase (EC 6.3.4.13). Genes: purD (NCTC11179_02761, A0A378U299)
  5-phospho-beta-D-ribosylamine + glycine + ATP = N(1)-(5-phospho-beta-D-ribosyl)glycinamide + ADP + phosphate + H(+) [RHEA:17453]

Sub-pathway: N(2)-formyl-N(1)-(5-phospho-D-ribosyl)glycinamide from N(1)-(5-phospho-D-ribosyl)glycinamide (10-formyl THF route)
Step 1 of 1: phosphoribosylglycinamide formyltransferase 1 (EC 2.1.2.2). Genes: purN (NCTC11179_02650, A0A378U4U7)
  N(1)-(5-phospho-beta-D-ribosyl)glycinamide + (6R)-10-formyltetrahydrofolate = N(2)-formyl-N(1)-(5-phospho-beta-D-ribosyl)glycinamide + (6S)-5,6,7,8-tetrahydrofolate + H(+) [RHEA:15053]

Sub-pathway: 5-amino-1-(5-phospho-D-ribosyl)imidazole from N(2)-formyl-N(1)-(5-phospho-D-ribosyl)glycinamide
Step 1 of 2: phosphoribosylformylglycinamidine synthase (EC 6.3.5.3). Genes: purL (NCTC11179_01471, A0A378RLK7)
  N(2)-formyl-N(1)-(5-phospho-beta-D-ribosyl)glycinamide + L-glutamine + ATP + H2O = 2-formamido-N(1)-(5-O-phospho-beta-D-ribosyl)acetamidine + L-glutamate + ADP + phosphate + H(+) [RHEA:17129]
Step 2 of 2: phosphoribosylformylglycinamidine cyclo-ligase (EC 6.3.3.1). Genes: purM (NCTC11179_00166, A0A378RI58)
  2-formamido-N(1)-(5-O-phospho-beta-D-ribosyl)acetamidine + ATP = 5-amino-1-(5-phospho-beta-D-ribosyl)imidazole + ADP + phosphate + H(+) [RHEA:23032]

Sub-pathway: 5-amino-1-(5-phospho-D-ribosyl)imidazole-4-carboxylate from 5-amino-1-(5-phospho-D-ribosyl)imidazole (N5-CAIR route)
Step 1 of 2: 5-(carboxyamino)imidazole ribonucleotide synthase (EC 6.3.4.18). Genes: purK (NCTC11179_02319, A0A378U3D1)
  5-amino-1-(5-phospho-beta-D-ribosyl)imidazole + hydrogencarbonate + ATP = 5-carboxyamino-1-(5-phospho-D-ribosyl)imidazole + ADP + phosphate + 2 H(+) [RHEA:19317]
Step 2 of 2: 5-(carboxyamino)imidazole ribonucleotide mutase (EC 5.4.99.18). Genes: purE (NCTC11179_02320, A0A378U3V6)
  5-carboxyamino-1-(5-phospho-D-ribosyl)imidazole + H(+) = 5-amino-1-(5-phospho-D-ribosyl)imidazole-4-carboxylate [RHEA:13193]

Sub-pathway: 5-amino-1-(5-phospho-D-ribosyl)imidazole-4-carboxamide from 5-amino-1-(5-phospho-D-ribosyl)imidazole-4-carboxylate
Step 1 of 2: phosphoribosylaminoimidazolesuccinocarboxamide synthase (EC 6.3.2.6). Genes: purC_1 (NCTC11179_00872, A0A378RMC8), purC_2 (NCTC11179_01195, A0A378RMU9)
  5-amino-1-(5-phospho-D-ribosyl)imidazole-4-carboxylate + L-aspartate + ATP = (2S)-2-[5-amino-1-(5-phospho-beta-D-ribosyl)imidazole-4-carboxamido]succinate + ADP + phosphate + 2 H(+) [RHEA:22628]
Step 2 of 2: adenylosuccinate lyase (EC 4.3.2.2). Genes: purB (NCTC11179_02041, A0A378RS20)
  N(6)-(1,2-dicarboxyethyl)-AMP = fumarate + AMP [RHEA:16853]
  (2S)-2-[5-amino-1-(5-phospho-beta-D-ribosyl)imidazole-4-carboxamido]succinate = 5-amino-1-(5-phospho-beta-D-ribosyl)imidazole-4-carboxamide + fumarate [RHEA:23920]
